Organism: Actinomadura chibensis. Proteins placed by automatic annotation (unreviewed entries).

Sub-pathway: 2-oxobutanoate from pyruvate
Step 1 of 3: (R)-citramalate synthase (EC 2.3.3.21). Genes: FXF69_25810 (A0A5D0NFZ3)
  pyruvate + acetyl-CoA + H2O = (3R)-citramalate + CoA + H(+) [RHEA:19045]

Sub-pathway: L-isoleucine from 2-oxobutanoate
Step 1 of 4: acetolactate synthase (EC 2.2.1.6). Genes: FXF69_25750 (A0A5D0NFS8), ilvN (FXF69_25755, A0A5D0NFT4)
  2 pyruvate + H(+) = (2S)-2-acetolactate + CO2 [RHEA:25249]
Step 2 of 4: ketol-acid reductoisomerase (NADP(+)) (EC 1.1.1.86); ketol-acid reductoisomerase [NAD(P)(+)] (EC 1.1.1.383). Genes: ilvC (FXF69_25760, A0A5D0NFY4)
  (2R)-2,3-dihydroxy-3-methylbutanoate + NADP(+) = (2S)-2-acetolactate + NADPH + H(+) [RHEA:22068]
  (2R,3R)-2,3-dihydroxy-3-methylpentanoate + NADP(+) = (S)-2-ethyl-2-hydroxy-3-oxobutanoate + NADPH + H(+) [RHEA:13493]
Step 3 of 4: dihydroxy-acid dehydratase (EC 4.2.1.9). Genes: ilvD (FXF69_37210, A0A5D0N9P8)
  (2R)-2,3-dihydroxy-3-methylbutanoate = 3-methyl-2-oxobutanoate + H2O [RHEA:24809]
  (2R,3R)-2,3-dihydroxy-3-methylpentanoate = (S)-3-methyl-2-oxopentanoate + H2O [RHEA:27694]
Step 4 of 4: branched-chain-amino-acid transaminase (EC 2.6.1.42). Genes: FXF69_25805 (A0A5D0NFU3)
  L-leucine + 2-oxoglutarate = 4-methyl-2-oxopentanoate + L-glutamate [RHEA:18321]
  L-isoleucine + 2-oxoglutarate = (S)-3-methyl-2-oxopentanoate + L-glutamate [RHEA:24801]
  L-valine + 2-oxoglutarate = 3-methyl-2-oxobutanoate + L-glutamate [RHEA:24813]

Pathway: L-isoleucine biosynthesis (amino-acid biosynthesis) in Actinomadura chibensis.
